Hopanoid biosynthesis in Scopulibacillus darangshiensis

Class: Secondary metabolite biosynthesis. Proteins placed by automatic annotation (unreviewed entries).

Other members. Genes: EV207_1788 (A0A4R2N966), EV207_1583 (A0A4R2NF56), EV207_13841 (A0A4R2NL94), EV207_11731 (A0A4R2P1J2)
